Regulon: Scf02557.g25912 targets
Species: Utricularia gibba
Database: PlantRegMap
Method: promoter motif matches that lie in conserved elements or pass the FunTFBS conservation filter

Targets with a functional binding site (FunTFBS) (3):
Scf00078.g7208, Scf00094.g8144, Scf00718.g21107

Targets with a motif in a conserved element (68):
Scf00001.g369, Scf00001.g374, Scf00001.g71, Scf00002.g547, Scf00004.g834, Scf00006.g1183, Scf00007.g1213, Scf00017.g2458, Scf00018.g2539, Scf00022.g3046, Scf00027.g3518, Scf00032.g3973, Scf00033.g4034, Scf00034.g4112, Scf00038.g4527, Scf00039.g4602, Scf00043.g4897, Scf00053.g5661, Scf00053.g5682, Scf00068.g6666, Scf00068.g6667, Scf00070.g6778, Scf00071.g6860, Scf00077.g7161, Scf00091.g7987,
Scf00106.g8770, Scf00120.g9459, Scf00133.g10049, Scf00138.g10192, Scf00141.g10325, Scf00148.g10573, Scf00156.g10847, Scf00156.g10848, Scf00157.g10918, Scf00159.g10997, Scf00168.g11343, Scf00172.g11467, Scf00179.g11670, Scf00202.g12408, Scf00205.g12527, Scf00206.g12531, Scf00207.g12584, Scf00229.g13255, Scf00245.g13667, Scf00276.g14432, Scf00284.g14642, Scf00286.g14684, Scf00300.g14991, Scf00312.g15233, Scf00386.g16740,
Scf00390.g16812, Scf00449.g17881, Scf00520.g18970, Scf00550.g19343, Scf00571.g19610, Scf00575.g19668, Scf00596.g19898, Scf00620.g20148, Scf00648.g20449, Scf00655.g20515, Scf00689.g20829, Scf00698.g20921, Scf00787.g21758, Scf00838.g22138, Scf00920.g22727, Scf00949.g22895, Scf01098.g23710, Scf01122.g23817
